Organism: Halobacillus litoralis. Proteins placed by automatic annotation (unreviewed entries).

Member: N-acetylmuramic acid 6-phosphate etherase (EC 4.2.1.126). Genes: murQ (HLI_16215, A0A410MG40), murQ (GLV98_07090, A0A845E3H3)
  N-acetyl-D-muramate 6-phosphate + H2O = N-acetyl-D-glucosamine 6-phosphate + (R)-lactate [RHEA:26410]

Pathway: N-acetylmuramate degradation (amino-sugar metabolism) in Halobacillus litoralis.
